Glycolate biosynthesis in Colwellia ponticola

Class: Organic acid metabolism. Proteins placed by automatic annotation (unreviewed entries).

Sub-pathway: glycolate from 2-phosphoglycolate
Step 1 of 1: phosphoglycolate phosphatase (EC 3.1.3.18). Genes: FCS21_07470 (A0A8H2JPW5)
  2-phosphoglycolate + H2O = glycolate + phosphate [RHEA:14369]
